Pathway: Phenylalanine metabolism - Akkermansia muciniphila
KEGG pathway amu00360
Organism: Akkermansia muciniphila (Prokaryotes > Bacteria > Verrucomicrobiota > Akkermansia)
The steps and any description are KEGG's general ones. This genome's genes are matched to them by orthology.
Class: Metabolism > Amino acid metabolism

[Reactions]
  Phenylpyruvate <=> L-Phenylalanine. L-Phenylalanine + 2-Oxoglutarate <=> Phenylpyruvate + L-Glutamate (R00694, EC 2.6.1.1, 2.6.1.9). Catalysed by aspartate aminotransferase: Amuc_1589; histidinol-phosphate aminotransferase: Amuc_2138.
